Organism: Brucella thiophenivorans. Proteins placed by automatic annotation (unreviewed entries).

Other members. Genes: lspA (CEV31_1366, A0A256FYN2)

Pathway: lipoprotein biosynthesis (signal peptide cleavage) (protein modification) in Brucella thiophenivorans.
